Isopentenyl diphosphate biosynthesis via mevalonate pathway in Staphylococcus shinii

Class: Isoprenoid biosynthesis. Proteins placed by automatic annotation (unreviewed entries).

Other members. Genes: BU112_10885 (A0A418IDF5), mvk (BU112_10875, A0A418IDJ3)
